One subsystem of EMBL GEMs Thioflexothrix psekupsii D3, a genome-scale metabolic model of Thioflexothrix psekupsii D3: 10 reactions and 12 genes.
The model file names no subsystems; reactions are grouped by the subsystem or pathway that their identifiers have in BiGG, VMH, KEGG or MetaCyc, so a group may be only a fragment of its pathway.

1. Phosphoribosylpyrophosphate synthetase, EC 2.7.6.1
   ATP + Alpha-D-Ribose 5-phosphate <=> AMP + H+ + 5-Phospho-alpha-D-ribose 1-diphosphate  (cytosol)
   Genes: WP_086487475.1

2. ATP phosphoribosyltransferase, EC 2.4.2.17
   ATP + 5-Phospho-alpha-D-ribose 1-diphosphate => Diphosphate + 1-(5-Phosphoribosyl)-ATP  (cytosol)
   Genes: WP_086488361.1

3. Phosphoribosyl-ATP pyrophosphatase, EC 3.6.1.31
   H2O + 1-(5-Phosphoribosyl)-ATP => H+ + Diphosphate + 1-(5-Phosphoribosyl)-AMP  (cytosol)
   Genes: WP_086486678.1

4. Phosphoribosyl-AMP cyclohydrolase, EC 3.5.4.19
   H2O + 1-(5-Phosphoribosyl)-AMP => 1-(5-Phosphoribosyl)-5-[(5-phosphoribosylamino)methylideneamino]imidazole-4-carboxamide  (cytosol)
   Genes: WP_086486982.1

5. 1-(5-phosphoribosyl)-5-[(5-phosphoribosylamino)methylideneamino)imidazole-4-carboxamide isomerase, EC 5.3.1.16
   1-(5-Phosphoribosyl)-5-[(5-phosphoribosylamino)methylideneamino]imidazole-4-carboxamide <=> 5-[(5-phospho-1-deoxyribulos-1-ylamino)methylideneamino]-1-(5-phosphoribosyl)imidazole-4-carboxamide  (cytosol)
   Genes: WP_086487895.1

6. Imidazole-glycerol-3-phosphate synthase, EC 4.1.3.-
   L-Glutamine + 5-[(5-phospho-1-deoxyribulos-1-ylamino)methylideneamino]-1-(5-phosphoribosyl)imidazole-4-carboxamide => 5-Amino-1-(5-Phospho-D-ribosyl)imidazole-4-carboxamide + D-erythro-1-(Imidazol-4-yl)glycerol 3-phosphate + L-Glutamate + H+  (cytosol)
   Genes: WP_086487896.1 and WP_086489653.1

7. Imidazoleglycerol-phosphate dehydratase, EC 4.2.1.19
   D-erythro-1-(Imidazol-4-yl)glycerol 3-phosphate => H2O + 3-(Imidazol-4-yl)-2-oxopropyl phosphate  (cytosol)
   Genes: WP_086489654.1

8. Histidinol-phosphate transaminase, EC 2.6.1.9
   L-Glutamate + 3-(Imidazol-4-yl)-2-oxopropyl phosphate => 2-Oxoglutarate + L-Histidinol phosphate  (cytosol)
   Genes: WP_086487090.1 or WP_086487902.1

9. Histidinol-phosphatase, EC 3.1.3.15
   H2O + L-Histidinol phosphate => L-Histidinol + Phosphate  (cytosol)
   Genes: WP_086489454.1

10. Histidinol dehydrogenase, EC 1.1.1.23
   H2O + L-Histidinol + 2 Nicotinamide adenine dinucleotide => 3 H+ + L-Histidine + 2 Nicotinamide adenine dinucleotide - reduced  (cytosol)
   Genes: WP_086489270.1

Subsystem: Histidine metabolism